Butanoate metabolism - Methylobacterium terrae
KEGG pathway mtea00650
Organism: Methylobacterium terrae (Prokaryotes > Bacteria > Alphaproteobacteria > Methylobacterium)
Genes are placed on KEGG's reference pathway by orthology. The organism may not use every step.
Class: Metabolism > Carbohydrate metabolism

## Ketone body biosynthesis, acetyl-CoA => acetoacetate/3-hydroxybutyrate/acetone (module M00088, partly present)
Step 1: Acetyl-CoA <=> Acetoacetyl-CoA. 2 Acetyl-CoA <=> CoA + Acetoacetyl-CoA (R00238, EC 2.3.1.9). Catalysed by acetyl-CoA C-acetyltransferase: DK419_06780, DK419_08990, DK419_09005, DK419_11775, DK419_21525.
Step 2: Acetoacetyl-CoA + Acetyl-CoA => (S)-3-Hydroxy-3-methylglutaryl-CoA. Reaction R01978. No gene is listed for this step.
Step 3: (S)-3-Hydroxy-3-methylglutaryl-CoA => Acetoacetate + Acetyl-CoA. (S)-3-Hydroxy-3-methylglutaryl-CoA <=> Acetyl-CoA + Acetoacetate (R01360, EC 4.1.3.4). Catalysed by hydroxymethylglutaryl-CoA lyase: DK419_06195, DK419_06675.
Step 4: Acetoacetate <=> (R)-3-Hydroxybutanoate. (R)-3-Hydroxybutanoate + NAD+ <=> Acetoacetate + NADH + H+ (R01361, EC 1.1.1.30). Catalysed by 3-hydroxybutyrate dehydrogenase: DK419_22795.
Step 5: From the product of step 3: Acetoacetate => Acetone. Acetoacetate <=> Acetone + CO2 (R01366, EC 4.1.1.4). Catalysed by acetoacetate decarboxylase: DK419_22800.

## GABA (gamma-Aminobutyrate) shunt (module M00027, partly present)
Step 1: L-Glutamate => 4-Aminobutanoate. Reaction R00261. No gene is listed for this step.
Step 2: 4-Aminobutanoate <=> Succinate semialdehyde. 4-Aminobutanoate + Pyruvate <=> Succinate semialdehyde + L-Alanine (R10178, EC 2.6.1.96). Catalysed by 4-aminobutyrate---pyruvate transaminase: DK419_04175.
Step 3: Succinate semialdehyde => Succinate. Succinate semialdehyde + NAD+ + H2O <=> Succinate + NADH + H+ (R00713, EC 1.2.1.16). Catalysed by succinate-semialdehyde dehydrogenase / glutarate-semialdehyde dehydrogenase: DK419_14990, DK419_16455. Alternatively: Succinate semialdehyde + NADP+ + H2O <=> Succinate + NADPH + H+ (R00714, EC 1.2.1.16, 1.2.1.79). Catalysed by succinate-semialdehyde dehydrogenase / glutarate-semialdehyde dehydrogenase: DK419_14990, DK419_16455.

## Further reactions
  Acetoacetate <=> Acetoacetyl-CoA. Succinyl-CoA + Acetoacetate <=> Succinate + Acetoacetyl-CoA (R00410, EC 2.8.3.5). Catalysed by 3-oxoacid CoA-transferase subunit A: DK419_25610; 3-oxoacid CoA-transferase subunit B: DK419_25605.
  Methyl acetate => Methanol. Methyl acetate + H2O <=> Acetate + Methanol (R10705, EC 3.1.1.114). Catalysed by methyl acetate hydrolase: DK419_07625.
  Succinate <=> Fumarate. Quinone + Succinate <=> Hydroquinone + Fumarate (R02164, EC 1.3.5.1). Catalysed by succinate dehydrogenase flavoprotein subunit: DK419_24650; succinate dehydrogenase iron-sulfur subunit: DK419_24665; succinate dehydrogenase cytochrome b subunit: sdhC (DK419_24640); succinate dehydrogenase membrane anchor subunit: sdhD (DK419_24645).
  (R)-Malate <=> Pyruvate. (R)-Malate + NAD+ <=> Pyruvate + CO2 + NADH + H+ (R00215, EC 1.1.1.83). Catalysed by tartrate dehydrogenase/decarboxylase / D-malate dehydrogenase: DK419_03755, DK419_15640, DK419_27875.
  Pyruvate => (S)-2-Acetolactate. (S)-2-Acetolactate + CO2 <=> 2 Pyruvate (R00226, EC 2.2.1.6). Catalysed by acetolactate synthase I/II/III large subunit: DK419_01885, DK419_03705, DK419_14135, DK419_18115; acetolactate synthase I/III small subunit: DK419_18110.
  Butanoyl-CoA => Crotonoyl-CoA. Butanoyl-CoA + FAD <=> FADH2 + Crotonoyl-CoA (R01175, EC 1.3.8.1). Catalysed by butyryl-CoA dehydrogenase: DK419_06060.
  Crotonoyl-CoA <=> (S)-3-Hydroxybutanoyl-CoA. (S)-3-Hydroxybutanoyl-CoA <=> Crotonoyl-CoA + H2O (R03026, EC 4.2.1.17). Catalysed by enoyl-CoA hydratase: DK419_00265.
  (S)-3-Hydroxybutanoyl-CoA <=> Acetoacetyl-CoA. (S)-3-Hydroxybutanoyl-CoA + NAD+ <=> Acetoacetyl-CoA + NADH + H+ (R01975, EC 1.1.1.35). Catalysed by 3-hydroxyacyl-CoA dehydrogenase: DK419_06445.
  (S)-3-Hydroxybutanoyl-CoA <=> Acetoacetyl-CoA. (S)-3-Hydroxybutanoyl-CoA + NADP+ <=> Acetoacetyl-CoA + NADPH + H+ (R01976, EC 1.1.1.157). Catalysed by 3-hydroxybutyryl-CoA dehydrogenase: DK419_16900, DK419_17535.
  (R)-3-Hydroxybutanoyl-CoA <=> Acetoacetyl-CoA. (R)-3-Hydroxybutanoyl-CoA + NADP+ <=> Acetoacetyl-CoA + NADPH + H+ (R01977, EC 1.1.1.36). Catalysed by acetoacetyl-CoA reductase: DK419_21530.
  (R)-3-Hydroxybutanoyl-CoA <=> Crotonoyl-CoA. (R)-3-Hydroxybutanoyl-CoA <=> Crotonoyl-CoA + H2O (R03027, EC 4.2.1.55). Catalysed by 3-hydroxybutyryl-CoA dehydratase: DK419_25655.
  (R)-3-Hydroxybutanoyl-CoA <=> Poly-beta-hydroxybutyrate. n (R)-3-Hydroxybutanoyl-CoA <=> Poly-beta-hydroxybutyrate + n CoA (R04254, EC 2.3.1.304). Catalysed by poly[(R)-3-hydroxyalkanoate] polymerase subunit PhaC: DK419_14470.
  Poly-beta-hydroxybutyrate <=> (R)-3-((R)-3-Hydroxybutanoyloxy)butanoate. Poly-beta-hydroxybutyrate + H2O <=> Poly[(R)-3-hydroxybutanoate]x + (R)-3-((R)-3-Hydroxybutanoyloxy)butanoate (R05118, EC 3.1.1.75). Catalysed by poly(3-hydroxybutyrate) depolymerase: DK419_04535, DK419_05195.
  4-Hydroxybutanoic acid <=> Succinate semialdehyde. 4-Hydroxybutanoic acid + NAD+ <=> Succinate semialdehyde + NADH + H+ (R01644, EC 1.1.1.61). Catalysed by 4-hydroxybutyrate dehydrogenase: DK419_06010.
  Maleic acid <=> Fumarate (R01087, EC 5.2.1.1). Catalysed by maleate isomerase: DK419_06015, DK419_20125.
